Flavonoid biosynthesis

Organism: Triticum urartu
Source: Plant Reactome R-TUR-1119531; GO: flavonoid biosynthetic process (GO:0009813)

Inferred computationally, by protein orthology, from the curated rice pathway; names of forms and residue numbers follow that pathway's proteins.

Part of: Secondary metabolism

Steps (the source gives no order):

(1) Naringenin-chalcone synthase
4-coumaroyl-CoA + coumaroyl-CoA + 3 Mal-CoA => apigenin + 3 CO2 + 4 CoA-SH
Location: cytosol
Enzyme or catalyst: chalcone synthase, naringenin-chalcone synthase activity (EC 2.3.1.74)
Where:
  Mal-CoA = malonyl-CoA(5-)
  CoA-SH = coenzyme A(4-)
  chalcone synthase = any of Homologues of chalcone synthase (LOC_OS11G32650.1), TuG1812S0003264700.01
  Homologues of chalcone synthase (LOC_OS11G32650.1) = any of LOC125535126, LOC125540157, TuG1812G0200000332.01, LOC125535123

(2) Naringenin 3-dioxygenase
naringenin + O2 + 2OG => CO2 + SUCCA + dihydrokaempferol
Location: cytosol
Enzyme or catalyst: F3H, flavanone 3-dioxygenase activity (EC 1.14.11.9)
Where:
  naringenin = (S)-naringenin
  2OG = 2-oxoglutarate(2-)
  SUCCA = succinate(2-)

(3) 4-coumaroyl-CoA+coumaroyl-CoA+malonyl-CoA+NADPH->isoliquiritigenin+coenzyme A+CO2+NADP++H2O
4-coumaroyl-CoA + coumaroyl-CoA + NADPH + 3 Mal-CoA + H+ => isoliquiritigenin + 3 CO2 + NADP+ + H2O + 4 CoA-SH
Location: cytosol
Enzyme or catalyst: chalcone synthase, acyltransferase activity, transferring groups other than amino-acyl groups (EC 2.3.1)

Participating genes (6): F3H, LOC125535123, LOC125535126, LOC125540157, TuG1812G0200000332.01, TuG1812S0003264700.01